Pathway: Folate biosynthesis - Paenibacillus naphthalenovorans
KEGG pathway pnp00790
Organism: Paenibacillus naphthalenovorans (Prokaryotes > Bacteria > Bacilli > Paenibacillus)
The steps and any description are KEGG's general ones. This genome's genes are matched to them by orthology.
Class: Metabolism > Metabolism of cofactors and vitamins

[PreQ1 biosynthesis, GTP => 7-Aminomethyl-7-deazaguanine (module M00988, complete in this genome)]
1) GTP => Formamidopyrimidine nucleoside triphosphate. GTP + H2O <=> Formamidopyrimidine nucleoside triphosphate (R00428, EC 3.5.4.16). Catalysed by GTP cyclohydrolase IA: IJ22_39070.
2) Formamidopyrimidine nucleoside triphosphate => 2,5-Diaminopyrimidine nucleoside triphosphate. Formamidopyrimidine nucleoside triphosphate + H2O <=> 2,5-Diaminopyrimidine nucleoside triphosphate + Formate (R05046, EC 3.5.4.16). Catalysed by GTP cyclohydrolase IA: IJ22_39070.
3) 2,5-Diaminopyrimidine nucleoside triphosphate <=> 2,5-Diamino-6-(5'-triphosphoryl-3',4'-trihydroxy-2'-oxopentyl)-amino-4-oxopyrimidine (R05048, EC 3.5.4.16). Catalysed by GTP cyclohydrolase IA: IJ22_39070.
4) 2,5-Diamino-6-(5'-triphosphoryl-3',4'-trihydroxy-2'-oxopentyl)-amino-4-oxopyrimidine => 7,8-Dihydroneopterin 3'-triphosphate. 7,8-Dihydroneopterin 3'-triphosphate + H2O <=> 2,5-Diamino-6-(5'-triphosphoryl-3',4'-trihydroxy-2'-oxopentyl)-amino-4-oxopyrimidine (R04639, EC 3.5.4.16). Catalysed by GTP cyclohydrolase IA: IJ22_39070.
5) 7,8-Dihydroneopterin 3'-triphosphate => 6-Carboxy-5,6,7,8-tetrahydropterin. 7,8-Dihydroneopterin 3'-triphosphate + H2O <=> 6-Carboxy-5,6,7,8-tetrahydropterin + Acetaldehyde + Triphosphate (R09959, EC 4.1.2.50). Catalysed by 6-pyruvoyltetrahydropterin/6-carboxytetrahydropterin synthase: IJ22_06590.
6) 6-Carboxy-5,6,7,8-tetrahydropterin => 7-Carboxy-7-carbaguanine. 6-Carboxy-5,6,7,8-tetrahydropterin <=> 7-Carboxy-7-carbaguanine + Ammonia (R10002, EC 4.3.99.3). Catalysed by 7-carboxy-7-deazaguanine synthase: IJ22_06600.
7) 7-Carboxy-7-carbaguanine => 7-Cyano-7-carbaguanine. 2 ATP + Ammonia + 7-Carboxy-7-carbaguanine <=> 2 AMP + 2 Diphosphate + 7-Cyano-7-carbaguanine (R09978, EC 6.3.4.20). Catalysed by 7-cyano-7-deazaguanine synthase: IJ22_06610.
8) 7-Cyano-7-carbaguanine => 7-Aminomethyl-7-carbaguanine. 7-Aminomethyl-7-carbaguanine + 2 NADP+ <=> 7-Cyano-7-carbaguanine + 2 NADPH + 2 H+ (R07605, EC 1.7.1.13). Catalysed by 7-cyano-7-deazaguanine reductase: IJ22_32540.

[Tetrahydrofolate biosynthesis, GTP => THF (module M00126, partly present)]
1) GTP => Formamidopyrimidine nucleoside triphosphate. Reaction R00428 (IJ22_39070), as in step 1 of module M00988.
2) Formamidopyrimidine nucleoside triphosphate => 2,5-Diaminopyrimidine nucleoside triphosphate. Reaction R05046 (IJ22_39070), as in step 2 of module M00988.
3) 2,5-Diaminopyrimidine nucleoside triphosphate => 2,5-Diamino-6-(5'-triphosphoryl-3',4'-trihydroxy-2'-oxopentyl)-amino-4-oxopyrimidine. Reaction R05048 (IJ22_39070), as in step 3 of module M00988.
4) 2,5-Diamino-6-(5'-triphosphoryl-3',4'-trihydroxy-2'-oxopentyl)-amino-4-oxopyrimidine => 7,8-Dihydroneopterin 3'-triphosphate. Reaction R04639 (IJ22_39070), as in step 4 of module M00988.
5) 7,8-Dihydroneopterin 3'-triphosphate => Dihydroneopterin phosphate. Reaction R04638. No gene is listed for this step.
6) Dihydroneopterin phosphate => 7,8-Dihydroneopterin. Reaction R04621. No gene is listed for this step.
7) 7,8-Dihydroneopterin => 6-(Hydroxymethyl)-7,8-dihydropterin. 7,8-Dihydroneopterin <=> Glycolaldehyde + 6-(Hydroxymethyl)-7,8-dihydropterin (R03504, EC 4.1.2.25). Catalysed by 7,8-dihydroneopterin aldolase/epimerase/oxygenase: IJ22_45430.
8) 6-(Hydroxymethyl)-7,8-dihydropterin => 6-Hydroxymethyl-7,8-dihydropterin diphosphate. ATP + 6-(Hydroxymethyl)-7,8-dihydropterin <=> AMP + 6-Hydroxymethyl-7,8-dihydropterin diphosphate (R03503, EC 2.7.6.3). Catalysed by 2-amino-4-hydroxy-6-hydroxymethyldihydropteridine diphosphokinase: IJ22_45440.
9) From the product of step 7: 6-(Hydroxymethyl)-7,8-dihydropterin => Dihydropteroate. 6-(Hydroxymethyl)-7,8-dihydropterin + 4-Aminobenzoate <=> Dihydropteroate + H2O (R03066, EC 2.5.1.15). Catalysed by dihydropteroate synthase: IJ22_45420.
10) From the product of step 8: 6-Hydroxymethyl-7,8-dihydropterin diphosphate => Dihydropteroate. 6-Hydroxymethyl-7,8-dihydropterin diphosphate + 4-Aminobenzoate <=> Diphosphate + Dihydropteroate (R03067, EC 2.5.1.15). Catalysed by dihydropteroate synthase: IJ22_45420.
11) Dihydropteroate => Dihydrofolate. ATP + Dihydropteroate + L-Glutamate <=> ADP + Orthophosphate + Dihydrofolate (R02237, EC 6.3.2.12, 6.3.2.17). Catalysed by dihydrofolate synthase / folylpolyglutamate synthase: IJ22_28790.
12) Dihydrofolate <=> Tetrahydrofolate. Tetrahydrofolate + NAD+ <=> Dihydrofolate + NADH + H+ (R00936, EC 1.5.1.3). Catalysed by dihydrofolate reductase: IJ22_17320, IJ22_35540. Alternatively: Tetrahydrofolate + NADP+ <=> Dihydrofolate + NADPH + H+ (R00939, EC 1.5.1.3). Catalysed by dihydrofolate reductase: IJ22_17320, IJ22_35540.

[Further reactions]
* GTP => 2,5-Diamino-6-(5-phospho-D-ribosylamino)pyrimidin-4(3H)-one. GTP + 4 H2O <=> Formate + 2,5-Diamino-6-(5-phospho-D-ribosylamino)pyrimidin-4(3H)-one + 2 Orthophosphate (R00425, EC 3.5.4.25). Catalysed by 3,4-dihydroxy 2-butanone 4-phosphate synthase / GTP cyclohydrolase II: IJ22_23670.
* 7,8-Dihydroneopterin 3'-triphosphate => 6-Pyruvoyltetrahydropterin. 7,8-Dihydroneopterin 3'-triphosphate <=> 6-Pyruvoyltetrahydropterin + Triphosphate (R04286, EC 4.2.3.12). Catalysed by 6-pyruvoyltetrahydropterin/6-carboxytetrahydropterin synthase: IJ22_06590.
* GTP => (8S)-3',8-Cyclo-7,8-dihydroguanosine 5'-triphosphate. GTP + S-Adenosyl-L-methionine + Reduced acceptor <=> (8S)-3',8-Cyclo-7,8-dihydroguanosine 5'-triphosphate + 5'-Deoxyadenosine + L-Methionine + Acceptor (R09394, EC 4.1.99.22). Catalysed by GTP 3',8-cyclase: IJ22_26170, IJ22_36340.
* (8S)-3',8-Cyclo-7,8-dihydroguanosine 5'-triphosphate => Precursor Z. (8S)-3',8-Cyclo-7,8-dihydroguanosine 5'-triphosphate + H2O <=> Precursor Z + Diphosphate (R11372, EC 4.6.1.17). Catalysed by cyclic pyranopterin monophosphate synthase: IJ22_38490.
* 7,8-Dihydroneopterin => 7,8-Dihydroxanthopterin. 7,8-Dihydroneopterin + Oxygen <=> 7,8-Dihydroxanthopterin + Formate + Glycolaldehyde (R11037, EC 1.13.11.81). Catalysed by 7,8-dihydroneopterin aldolase/epimerase/oxygenase: IJ22_45430.
* 7,8-Dihydroneopterin <=> 7,8-Dihydromonapterin (R11073, EC 5.1.99.8). Catalysed by 7,8-dihydroneopterin aldolase/epimerase/oxygenase: IJ22_45430.
* Dihydrofolate <=> Folate. Dihydrofolate + NAD+ <=> Folate + NADH + H+ (R02235, EC 1.5.1.3). Catalysed by dihydrofolate reductase: IJ22_17320, IJ22_35540.
* Folate => Tetrahydrofolate. Tetrahydrofolate + 2 NAD+ <=> Folate + 2 NADH + 2 H+ (R00937, EC 1.5.1.3). Catalysed by dihydrofolate reductase: IJ22_17320, IJ22_35540.
* Tetrahydrofolate <=> THF-L-glutamate. ATP + Tetrahydrofolate + L-Glutamate <=> ADP + Orthophosphate + THF-L-glutamate (R00942, EC 6.3.2.17). Catalysed by dihydrofolate synthase / folylpolyglutamate synthase: IJ22_28790.
* Folate => Tetrahydrofolate. Tetrahydrofolate + 2 NADP+ <=> Folate + 2 NADPH + 2 H+ (R00940, EC 1.5.1.3). Catalysed by dihydrofolate reductase: IJ22_17320, IJ22_35540.
* Dihydrofolate <=> Folate. Dihydrofolate + NADP+ <=> Folate + NADPH + H+ (R02236, EC 1.5.1.3). Catalysed by dihydrofolate reductase: IJ22_17320, IJ22_35540.
* 4a-Hydroxytetrahydrobiopterin => Dihydrobiopterin. 4a-Hydroxytetrahydrobiopterin <=> Dihydrobiopterin + H2O (R04734, EC 4.2.1.96). Catalysed by 4a-hydroxytetrahydrobiopterin dehydratase: IJ22_44470.
* 7,8-Dihydrobiopterin => Tetrahydrobiopterin. Tetrahydrobiopterin + NADP+ <=> 7,8-Dihydrobiopterin + NADPH + H+ (R11765, EC 1.5.1.3). Catalysed by dihydrofolate reductase: IJ22_17320, IJ22_35540.
* 4-Amino-4-deoxychorismate => 4-Aminobenzoate. 4-Amino-4-deoxychorismate <=> 4-Aminobenzoate + Pyruvate (R05553, EC 4.1.3.38). Catalysed by 4-amino-4-deoxychorismate lyase: IJ22_45410.
* Chorismate => 4-Amino-4-deoxychorismate. Chorismate + 2 L-Glutamine + H2O <=> 4-Amino-4-deoxychorismate + 2 L-Glutamate + Ammonia (R12939, EC 2.6.1.123). Catalysed by 4-amino-4-deoxychorismate synthase (2-amino-4-deoxychorismate-forming) component II: IJ22_45400; 4-amino-4-deoxychorismate synthase (2-amino-4-deoxychorismate-forming) component I: IJ22_45390.
* THF-polyglutamate <=> THF-polyglutamate. ATP + THF-polyglutamate(n) + L-Glutamate <=> ADP + Orthophosphate + THF-polyglutamate(n+1) (R04241, EC 6.3.2.17). Catalysed by dihydrofolate synthase / folylpolyglutamate synthase: IJ22_28790.

[Compounds on the reference map, across all species]
GTP; Tetrahydrofolate; 5-Phospho-alpha-D-ribose 1-diphosphate; 4-Hydroxybenzoate; Chorismate; Glycolaldehyde; Dihydrobiopterin; Tetrahydrobiopterin; Dihydrofolate; Folate; 4-Aminobenzoate; Sepiapterin; Dihydropteroate; 5,6,7,8-Tetrahydromethanopterin; 6-(Hydroxymethyl)-7,8-dihydropterin; 2,5-Diamino-6-(5-phospho-D-ribosylamino)pyrimidin-4(3H)-one; Pyrimidodiazepine; 7,8-Dihydrobiopterin; THF-polyglutamate; 6-Pyruvoyltetrahydropterin; 6-Lactoyl-5,6,7,8-tetrahydropterin; 6-Hydroxymethyl-7,8-dihydropterin diphosphate; 7,8-Dihydroneopterin; 7,8-Dihydroneopterin 3'-triphosphate; Formamidopyrimidine nucleoside triphosphate; 2,5-Diaminopyrimidine nucleoside triphosphate; Molybdopterin; Dihydroneopterin phosphate; Neopterin; 7,8-Dihydromethanopterin; 2,5-Diamino-6-(5'-triphosphoryl-3',4'-trihydroxy-2'-oxopentyl)-amino-4-oxopyrimidine; Biopterin; THF-L-glutamate; 4-Amino-4-deoxychorismate; 4a-Hydroxytetrahydrobiopterin; 7-Cyano-7-carbaguanine; 7-Aminomethyl-7-carbaguanine; Molybdoenzyme molybdenum cofactor; Precursor Z; Tetrahydrosarcinapterin; Adenylated molybdopterin; Guanylyl molybdenum cofactor; 6-Carboxy-5,6,7,8-tetrahydropterin; 7-Carboxy-7-carbaguanine; L-threo-Tetrahydrobiopterin; 4-(beta-D-Ribofuranosyl)aniline 5'-phosphate; N-[(7,8-Dihydropterin-6-yl)methyl]-4-(beta-D-ribofuranosyl)aniline 5'-phosphate; 7,8-Dihydroneopterin 2'-phosphate; 7,8-Dihydroneopterin 2',3'-cyclic phosphate; 5,6,7,8-Tetrahydromonapterin; 7,8-Dihydromonapterin; 7,8-Dihydroxanthopterin; 7,8-Dihydromonapterin 3'-triphosphate; 4-(beta-D-Ribofuranosyl)phenol 5'-phosphate; (8S)-3',8-Cyclo-7,8-dihydroguanosine 5'-triphosphate; Cytidylyl molybdenum cofactor; Thio-molybdenum cofactor; 6-(1'-Hydroxy-2'-oxopropyl)-tetrahydropterin

[Modules complete in this genome]
* Molybdenum cofactor biosynthesis, GTP => molybdenum cofactor (M00880)
* PreQ1 biosynthesis, GTP => 7-Aminomethyl-7-deazaguanine (M00988)

[Related pathways]
* Purine metabolism; Benzoate degradation; Phenylalanine, tyrosine and tryptophan biosynthesis; One carbon pool by folate; Methane metabolism
